Sec pathway in Butyricimonas faecalis H184

Genome GCF_003991565.1 (Bacteroidota); 7 of 9 orthologous groups present.

- SecA, Preprotein translocase subunit SecA (COG0653): D8S85_RS01000 (WP_106624406.1, 1096 aa)
- SecE, Preprotein translocase subunit SecE (COG0690): D8S85_RS09715 (WP_027200805.1, 63 aa)
- SecG, Protein translocase subunit SecG (COG1314): D8S85_RS14575 (WP_106481321.1, 123 aa)
- SecY, Preprotein translocase subunit SecY (COG0201): D8S85_RS14850 (WP_106481363.1, 447 aa)
- Srp, Signal recognition particle GTPase Srp/Ffh (COG0541): D8S85_RS08525 (WP_106480325.1, 441 aa)
- FtsY, Signal recognition particle GTPase FtsY (COG0552): D8S85_RS00330 (WP_106624318.1, 316 aa)
- YidC, Membrane protein insertase Oxa1/YidC/SpoIIIJ (COG0706): D8S85_RS09945 (WP_106480570.1, 615 aa)
Not found in this genome: SecB (COG1952), Oxa1 (COG1422)
